Organism: Danaus plexippus plexippus. Proteins placed by automatic annotation (unreviewed entries).

Other members. Genes: KGM_207642 (A0A212F564)

Pathway: polypeptide chain elongation (protein biosynthesis) in Danaus plexippus plexippus.
